Peptidoglycan recycling in Dendronalium phyllosphericum CENA369

Class: Cell wall biogenesis. Proteins placed by automatic annotation (unreviewed entries).

Member: anhydro-N-acetylmuramic acid kinase (EC 2.7.1.170). Genes: anmK (I8752_05410, A0A8J7LC47)
  1,6-anhydro-N-acetyl-beta-muramate + ATP + H2O = N-acetyl-D-muramate 6-phosphate + ADP + H(+) [RHEA:24952]
